# Chemical carcinogenesis - receptor activation - Trichechus manatus latirostris (Florida manatee)
KEGG pathway tmu05207
Organism: Trichechus manatus latirostris (Florida manatee) (Eukaryotes > Animals > Mammals > other Eutheria)
Projected from a reference pathway through KEGG orthologs, so not all of it need apply to this organism.
Class: Human Diseases > Cancer: overview

Interactions and regulation (reference wiring, genes placed by orthology):
* Key: -> activation, -| inhibition, => induced expression, =| repressed expression, --- binding, -+- dissociation, ..> indirect effect, -/- lost interaction, ... state change.
* Nicotine -> 101347897 [CHRNA7]; CHRNA4/CHRNB2; CHRNA3/CHRNB4; CHRNA3/CHRNB2
* CHRNA4/CHRNB2 -> JAK2
* JAK2 -> STAT3
* STAT3 => IKBKE; CCND1
* 101347897 [CHRNA7] -> ARRB2/ARRB1; JAK2
* ARRB2/ARRB1 -> SRC
* SRC -> RAF1
* RAF1 -> RB1
* RB1 -/- E2F1
* E2F1 => BIRC5; XIAP; CDC6; CDC25A
* 4-(N-Nitrosomethylamino)-1-(3-pyridyl)-1-butanone -> 101347897 [CHRNA7]; CHRNA4/CHRNB2; CHRNA3/CHRNB4; CHRNA3/CHRNB2
* N'-Nitrosonornicotine -> 101347897 [CHRNA7]; CHRNA4/CHRNB2; CHRNA3/CHRNB4; CHRNA3/CHRNB2
* Calcium cation -> PIK3CA group (PIK3CA, PIK3CB, PIK3CD, PIK3R2, PIK3R1, PIK3R3); HRAS/KRAS/NRAS
* PIK3CA group -> Phosphatidylinositol-3,4,5-trisphosphate
* Phosphatidylinositol-3,4,5-trisphosphate -> AKT3/AKT2/AKT1
* AKT3/AKT2/AKT1 -> MTOR; NFKB1/RELA; BIRC5
* HRAS/KRAS/NRAS -> RAF1
* RAF1 -> MAP2K1/MAP2K2 (phosphorylation)
* MAP2K1/MAP2K2 -> MAPK3/MAPK1 (phosphorylation)
* MAPK3/MAPK1 -> FOS; JUN; MYC; BCL2
* Serotonin -> PRKCA/PRKCB/PRKCG (indirect effect)
* PRKCA/PRKCB/PRKCG -> RAF1
* Bombesin -> PRKCA/PRKCB/PRKCG (indirect effect)
* L-Adrenaline -> ADRB1/ADRB2/ADRB3
* ADRB1/ADRB2/ADRB3 -> GNAS/101348142 [GNAS]; GNAI2/GNAI1/GNAI3
* GNAI2/GNAI1/GNAI3 -> PIK3CA group
* AKT3/AKT2/AKT1 -| BAD (phosphorylation)
* GNAS/101348142 [GNAS] -> ADCY1 group (ADCY1, ADCY2, ADCY3, ADCY4, ADCY5, ADCY6, ADCY7, ADCY8, ADCY9)
* ADCY1 group -> 3',5'-Cyclic AMP
* 3',5'-Cyclic AMP -> PRKACB/PRKACA
* PRKACB/PRKACA -> CREB1 group (CREB1, ATF2, ATF4, CREB3L1, CREB3L4, CREB3L2, CREB3, CREB3L3, CREB5, ATF6B) (phosphorylation)
* L-Noradrenaline -> ADRB1/ADRB2/ADRB3
* Nicotine -> ADRB1/ADRB2/ADRB3; CHRNA9
* CHRNA9 -> PIK3CA group
* PIK3CA group -> RPS6KA2 group (RPS6KA2, RPS6KA6, RPS6KA1, RPS6KA3)
* AKT3/AKT2/AKT1 -> ESR1/ESR2 (phosphorylation)
* RPS6KA2 group -> ESR1/ESR2
* 4-(N-Nitrosomethylamino)-1-(3-pyridyl)-1-butanone -> ADRB1/ADRB2/ADRB3; CHRNA9
* Bisphenol A -> ESR1/ESR2
* ESR1/ESR2 -> SRC
* SRC -> HRAS/KRAS/NRAS
* MAPK3/MAPK1 -> ESR1/ESR2 (phosphorylation)
* Estradiol-17beta -> ESR1/ESR2
* Bisphenol A -> EGFR
* EGFR -> GRB2
* GRB2 -> SOS2/SOS1
* SOS2/SOS1 -> HRAS/KRAS/NRAS
* the complex of VDR/FOS/JUN + ESR1/ESR2 => CHRNA9; CCND3
* Arsenite/Sodium arsenite -> EGFR
* EGFR -> PIK3CA group
* AKT3/AKT2/AKT1 -> MTOR (indirect effect)
* MTOR -| EIF4EBP1 (phosphorylation)
* MTOR -> RPS6KB2/RPS6KB1 (phosphorylation)
* Progesterone -> PAQR7/PAQR8/PAQR5; PGR; AR
* PAQR7/PAQR8/PAQR5 -> PIK3CA group
* Medroxyprogesterone acetate -> PAQR7/PAQR8/PAQR5; the complex of PGR + SRC; PGR; AR
* the complex of PGR + SRC -> PIK3CA group; GRB2
* PGR => CCND1; TNFSF11; 101343407 [STAT5A]/101354148 [STAT5B]; BCL6; KLF5; KLF4; WNT1; NOTCH2; JAG1
* ESR1/ESR2 => EGF; FGF20 group (FGF20, FGF5, FGF8, FGF16, FGF6, FGF22, FGF3, FGF17, FGF10, FGF7, FGF9, FGF18); DLL4/DLL1/DLL3
* 2,3,7,8-Tetrachlorodibenzodioxin -> AHR
* Benzo[a]pyrene -> AHR
* Hexachlorobenzene -> AHR
* 3,3',4,4',5-Pentachlorobiphenyl -> AHR
* DDT -> NR1I3
* the complex of AHR + ARNT => 101359275 [CYP1A1]; 101340605 [CYP1B1]; EPHX1 group (EPHX1, EPHX2, EPHX3, EPHX4); MGST2 group (MGST2, MGST3, GSTM3, GSTO1, 101340258 [GST], 101340508 [GST], 101340607 [GST], 101340888 [GST], 101344077 [GST], 101344502 [GST], 101344746 [GST], 101345400 [GST], 101348971 [GST], 101349230 [GST], 101349477 [GST], 101349733 [GST], 101354972 [GST], 101358030 [GST], 101360022 [GST], 101360282 [GST]); 101342518 [UGT] group (101342518 [UGT], 101343453 [UGT], 101352043 [UGT], 101353536 [UGT], 101354805 [UGT], 101355062 [UGT], 101355317 [UGT], 111819144 [UGT]); 101341442 [CYP2B]
* Bis(2-ethylhexyl)phthalate -> PPARA
* Di(2-ethylhexyl) adipate -> PPARA
* Nafenopin -> PPARA
* Clofibrate -> PPARA
* Phenobarbital -> NR1I3
* Gemfibrozil -> PPARA
* Trichloroacetate -> PPARA
* the complex of NR1I3 + RXRA/RXRB/RXRG => 101341442 [CYP2B]; 101359275 [CYP1A1]/101359541 [CYP1A2]
* PPARA --- RXRA/RXRB/RXRG

Genes:
* 101342518: LOW QUALITY PROTEIN: UDP-glucuronosyltransferase 2A2 [K00699; EC 2.4.1.17]
* 101343453: LOW QUALITY PROTEIN: UDP-glucuronosyltransferase 2B31-like [K00699; EC 2.4.1.17]
* 101352043: LOW QUALITY PROTEIN: UDP-glucuronosyltransferase 2A3-like [K00699; EC 2.4.1.17]
* 101353536: UDP-glucuronosyltransferase 1-1 [K00699; EC 2.4.1.17]
* 101354805: UDP-glucuronosyltransferase 1-3 [K00699; EC 2.4.1.17]
* 101355062: UDP-glucuronosyltransferase 1-3-like [K00699; EC 2.4.1.17]
* 101355317: UDP-glucuronosyltransferase 1-6 [K00699; EC 2.4.1.17]
* 111819144: LOW QUALITY PROTEIN: UDP-glucuronosyltransferase 1-10-like [K00699; EC 2.4.1.17]
* 101340258: glutathione S-transferase-like [K00799; EC 2.5.1.18]
* 101340508: glutathione S-transferase A4 [K00799; EC 2.5.1.18]
* 101340607: glutathione S-transferase omega-2 isoform X1 [K00799; EC 2.5.1.18]
* 101340888: LOW QUALITY PROTEIN: microsomal glutathione S-transferase 1 [K00799; EC 2.5.1.18]
* 101344077: glutathione S-transferase Mu 1-like isoform X1 [K00799; EC 2.5.1.18]
* 101344502: glutathione S-transferase Mu 1-like isoform X1 [K00799; EC 2.5.1.18]
* MGST2 (101344569): microsomal glutathione S-transferase 2 isoform X1 [K00799; EC 2.5.1.18]
* 101344746: glutathione S-transferase Mu 1-like isoform X1 [K00799; EC 2.5.1.18]
* 101345400: glutathione S-transferase theta-3-like [K00799; EC 2.5.1.18]
* 101348971: glutathione S-transferase theta-2B-like isoform X1 [K00799; EC 2.5.1.18]
* 101349230: glutathione S-transferase theta-4 [K00799; EC 2.5.1.18]
* 101349477: LOW QUALITY PROTEIN: glutathione S-transferase theta-1-like [K00799; EC 2.5.1.18]
* 101349733: LOW QUALITY PROTEIN: glutathione S-transferase theta-1-like [K00799; EC 2.5.1.18]
* 101354972: glutathione S-transferase Mu 1-like [K00799; EC 2.5.1.18]
* MGST3 (101357584): microsomal glutathione S-transferase 3 [K00799; EC 2.5.1.18]
* 101358030: glutathione S-transferase Mu 1-like isoform X1 [K00799; EC 2.5.1.18]
* 101360022: glutathione S-transferase A1 [K00799; EC 2.5.1.18]
* GSTM3 (101360033): glutathione S-transferase Mu 3 [K00799; EC 2.5.1.18]
* 101360282: glutathione S-transferase A4-like [K00799; EC 2.5.1.18]
* GSTO1 (101361989): glutathione S-transferase omega-1 isoform X2 [K00799; EC 2.5.1.18]
* PIK3CA (101346849): phosphatidylinositol 4,5-bisphosphate 3-kinase catalytic subunit alpha isoform isoform X1 [K00922; EC 2.7.1.153]
* PIK3CB (101358678): phosphatidylinositol 4,5-bisphosphate 3-kinase catalytic subunit beta isoform isoform X1 [K00922; EC 2.7.1.153]
* PIK3CD (101359658): phosphatidylinositol 4,5-bisphosphate 3-kinase catalytic subunit delta isoform isoform X2 [K00922; EC 2.7.1.153]
* EPHX1 (101360751): epoxide hydrolase 1 [K01253; EC 3.3.2.9]
* BAD (101352047): Bcl-2-antagonist of cell death [K02158]
* BCL2 (101347007): apoptosis regulator Bcl-2 isoform X1 [K02161]
* CDC6 (101340718): cell division control protein 6 [K02213]
* NFKB1 (101351866): nuclear factor NF-kappa-B p105 subunit isoform X1 [K02580]
* PIK3R2 (101343804): phosphatidylinositol 3-kinase regulatory subunit beta [K02649]
* PIK3R1 (101347746): phosphatidylinositol 3-kinase regulatory subunit alpha isoform X1 [K02649]
* PIK3R3 (101351035): phosphatidylinositol 3-kinase regulatory subunit gamma [K02649]
* PRKCA (101348250): protein kinase C alpha type isoform X2 [K02677; EC 2.7.11.13]
* HRAS (101342804): GTPase HRas isoform X2 [K02833]
* SOS2 (101347392): son of sevenless [K03099]
* SOS1 (101359592): son of sevenless [K03099]
* WNT1 (101352160): proto-oncogene Wnt-1 [K03209]
* 101341605: heat shock protein HSP 90-alpha-like isoform X1 [K04079]
* HSP90AB1 (101343785): heat shock protein HSP 90-beta [K04079]
* 101348117: LOW QUALITY PROTEIN: heat shock protein HSP 90-alpha-like [K04079]
* HSP90AA1 (101349955): heat shock protein HSP 90-alpha isoform X1 [K04079]
* ADRB1 (101347074): beta-1 adrenergic receptor [K04141]
* ADRB2 (101343539): beta-2 adrenergic receptor [K04142]
* ADRB3 (101347777): beta-3 adrenergic receptor [K04143]
* CACNA1A (101341628): voltage-dependent P/Q-type calcium channel subunit alpha-1A [K04344]
* PRKACB (101342638): cAMP-dependent protein kinase catalytic subunit beta isoform X1 [K04345; EC 2.7.11.11]
* PRKACA (101348995): cAMP-dependent protein kinase catalytic subunit alpha [K04345; EC 2.7.11.11]
* EGF (101355971): epidermal growth factor [K04357]
* FGF20 (101344975): fibroblast growth factor 20 [K04358]
* FGF5 (101347190): fibroblast growth factor 5 isoform X1 [K04358]
* FGF8 (101347308): fibroblast growth factor 8 isoform X3 [K04358]
* FGF16 (101348610): fibroblast growth factor 16 [K04358]
* FGF6 (101350986): fibroblast growth factor 6 [K04358]
* FGF22 (101351769): fibroblast growth factor 22 [K04358]
* FGF3 (101353258): fibroblast growth factor 3 [K04358]
* FGF17 (101356322): fibroblast growth factor 17 isoform X1 [K04358]
* FGF10 (101356591): fibroblast growth factor 10 [K04358]
* FGF7 (101357665): fibroblast growth factor 7 [K04358]
* FGF9 (101360972): fibroblast growth factor 9 [K04358]
* FGF18 (101361747): fibroblast growth factor 18 [K04358]
* EGFR (101356822): epidermal growth factor receptor [K04361; EC 2.7.10.1]
* GRB2 (101359012): growth factor receptor-bound protein 2 [K04364]
* RAF1 (101357840): RAF proto-oncogene serine/threonine-protein kinase [K04366; EC 2.7.11.1]
* MAP2K1 (101343332): mitogen-activated protein kinase kinase 1 [K04368; EC 2.7.12.2]
* MAP2K2 (101341078): mitogen-activated protein kinase kinase 2 [K04369; EC 2.7.12.2]
* MAPK3 (101340589): mitogen-activated protein kinase 1/3 [K04371; EC 2.7.11.24]
* MAPK1 (101358526): mitogen-activated protein kinase 1/3 [K04371; EC 2.7.11.24]
* RPS6KA2 (101340600): ribosomal protein S6 kinase alpha-2 [K04373; EC 2.7.11.1]
* RPS6KA6 (101343514): ribosomal protein S6 kinase alpha-6 [K04373; EC 2.7.11.1]
* RPS6KA1 (101344716): ribosomal protein S6 kinase alpha-1 isoform X1 [K04373; EC 2.7.11.1]
* RPS6KA3 (101352388): ribosomal protein S6 kinase alpha-3 isoform X5 [K04373; EC 2.7.11.1]
* ATF4 (101345357): cyclic AMP-dependent transcription factor ATF-4 [K04374]
* MYC (101349786): myc proto-oncogene protein [K04377]
* FOS (101357016): proto-oncogene c-Fos [K04379]
* ARRB2 (101341907): beta-arrestin-2 isoform X2 [K04439]
* ARRB1 (101354945): beta-arrestin-1 [K04439]
* JAK2 (101354918): tyrosine-protein kinase JAK2 [K04447; EC 2.7.10.2]
* JUN (101361653): transcription factor AP-1 [K04448]
* ATF2 (101359884): cyclic AMP-dependent transcription factor ATF-2 [K04450]
* AKT3 (101350197): RAC serine/threonine-protein kinase [K04456; EC 2.7.11.1]
* AKT2 (101356099): RAC serine/threonine-protein kinase [K04456; EC 2.7.11.1]
* AKT1 (101360493): RAC serine/threonine-protein kinase [K04456; EC 2.7.11.1]
* CCND1 (101359745): G1/S-specific cyclin-D1 [K04503]
* GNAI2 (101341952): guanine nucleotide-binding protein G(i) subunit alpha-2 isoform X1 [K04630]
* GNAI1 (101343271): guanine nucleotide-binding protein G(i) subunit alpha-1 [K04630]
* GNAI3 (101346092): guanine nucleotide-binding protein G(k) subunit alpha [K04630]
* 101348142: guanine nucleotide-binding protein G(s) subunit alpha [K04632]
* GNAS (101361837): guanine nucleotide-binding protein G(s) subunit alpha [K04632]
* RPS6KB2 (101343535): ribosomal protein S6 kinase beta [K04688; EC 2.7.11.1]
* RPS6KB1 (101354510): ribosomal protein S6 kinase beta [K04688; EC 2.7.11.1]
* STAT3 (101342651): signal transducer and activator of transcription 3 isoform X3 [K04692]
* XIAP (101346318): E3 ubiquitin-protein ligase XIAP isoform X1 [K04725; EC 2.3.2.27]
* RELA (101361706): transcription factor p65 [K04735]
* CHRNA3 (101346694): neuronal acetylcholine receptor subunit alpha-3 [K04805]
* CHRNA4 (101342899): neuronal acetylcholine receptor subunit alpha-4 isoform X1 [K04806]
* 101347897: neuronal acetylcholine receptor subunit alpha-7 [K04809]
* CHRNA9 (101354110): neuronal acetylcholine receptor subunit alpha-9 [K04810]
* CHRNB2 (101360281): neuronal acetylcholine receptor subunit beta-2 [K04813]
* CHRNB4 (101356262): neuronal acetylcholine receptor subunit beta-4 [K04815]
* CACNA1B (101351661): voltage-dependent N-type calcium channel subunit alpha-1B [K04849]
* CACNA1C (101360945): voltage-dependent L-type calcium channel subunit alpha-1C isoform X1 [K04850]
* CACNA1D (101357085): voltage-dependent L-type calcium channel subunit alpha-1D isoform X1 [K04851]
* CACNA1F (101340818): voltage-dependent L-type calcium channel subunit alpha-1F isoform X1 [K04853]
* CACNA1S (101343945): voltage-dependent L-type calcium channel subunit alpha-1S [K04857]
* VEGFA (101341920): vascular endothelial growth factor A [K05448]
* TNFSF11 (101342165): tumor necrosis factor ligand superfamily member 11 [K05473]
* SRC (101342555): proto-oncogene tyrosine-protein kinase Src [K05704; EC 2.7.10.2]
* CREB1 (101356881): cyclic AMP-responsive element-binding protein 1 isoform X1 [K05870]
* DLL4 (101351506): delta-like protein 4 [K06051]
* DLL1 (101360018): delta-like protein 1 [K06051]
* DLL3 (101361650): delta-like protein 3 [K06051]
* JAG1 (101354200): protein jagged-1 [K06052]
* RB1 (101355952): retinoblastoma-associated protein isoform X3 [K06618]
* CDC25A (101346532): M-phase inducer phosphatase 1 isoform X1 [K06645; EC 3.1.3.48]
* MTOR (101343808): serine/threonine-protein kinase mTOR [K07203; EC 2.7.11.1]
* EIF4EBP1 (101361891): eukaryotic translation initiation factor 4E-binding protein 1 [K07205]
* IKBKE (101344779): inhibitor of nuclear factor kappa-B kinase subunit epsilon [K07211; EC 2.7.11.10]
* PPARA (101349207): peroxisome proliferator-activated receptor alpha [K07294]
* 101359275: cytochrome P450 1A1 isoform X1 [K07408; EC 1.14.14.1]
* 101359541: LOW QUALITY PROTEIN: cytochrome P450 1A2 [K07409; EC 1.14.14.1]
* 101340605: cytochrome P450 1B1 [K07410; EC 1.14.14.1]
* 101341442: cytochrome P450 family 2 subfamily B [K07412; EC 1.14.14.1]
* KRAS (101347525): GTPase KRas isoform X3 [K07827]
* NRAS (101344230): GTPase NRas isoform X1 [K07828]
* ADCY1 (101354868): adenylate cyclase 1 [K08041; EC 4.6.1.1]
* ADCY2 (101360334): adenylate cyclase 2 [K08042; EC 4.6.1.1]
* ADCY3 (101349290): adenylate cyclase 3 [K08043; EC 4.6.1.1]
* ADCY4 (101350438): adenylate cyclase 4 [K08044; EC 4.6.1.1]
* ADCY5 (101346041): adenylate cyclase 5 [K08045; EC 4.6.1.1]
* ADCY6 (101349243): adenylate cyclase 6 [K08046; EC 4.6.1.1]
* ADCY7 (101341715): adenylate cyclase 7 [K08047; EC 4.6.1.1]
* ADCY8 (101350704): adenylate cyclase 8 [K08048; EC 4.6.1.1]
* ADCY9 (101344705): adenylate cyclase 9 [K08049; EC 4.6.1.1]
* RXRA (101353449): retinoic acid receptor RXR-alpha [K08524]
* RXRB (101349083): retinoic acid receptor RXR-beta isoform X2 [K08525]
* RXRG (101357073): retinoic acid receptor RXR-gamma [K08526]
* VDR (101343980): vitamin D3 receptor [K08539]
* NR1I3 (101347226): nuclear receptor subfamily 1 group I member 3 isoform X2 [K08541]
* ESR1 (101351018): estrogen receptor [K08550]
* ESR2 (101351029): estrogen receptor beta [K08551]
* PGR (101344739): progesterone receptor isoform X1 [K08556]
* AR (101351426): androgen receptor isoform X1 [K08557]
* EPHX2 (101343713): bifunctional epoxide hydrolase 2 [K08726; EC 3.3.2.10, 3.1.3.76]
* BIRC5 (101348672): baculoviral IAP repeat-containing protein 5 [K08731]
* CREB5 (101345798): cyclic AMP-responsive element-binding protein 5 isoform X1 [K09047]
* CREB3L1 (101344076): cyclic AMP-responsive element-binding protein 3-like protein 1 [K09048]
* CREB3L4 (101344337): cyclic AMP-responsive element-binding protein 3-like protein 4 [K09048]
* CREB3L2 (101349137): cyclic AMP-responsive element-binding protein 3-like protein 2 [K09048]
* CREB3 (101352607): cyclic AMP-responsive element-binding protein 3 [K09048]
* CREB3L3 (101355964): cyclic AMP-responsive element-binding protein 3-like protein 3 [K09048]
* ATF6B (101359783): cyclic AMP-dependent transcription factor ATF-6 beta [K09049]
* AHR (101351498): aryl hydrocarbon receptor [K09093]
* ARNT (101340519): aryl hydrocarbon receptor nuclear translocator [K09097]
* KLF5 (101359347): Krueppel-like factor 5 isoform X1 [K09206]
* HSP90B1 (101341641): endoplasmin [K09487]
* CCND3 (101351688): G1/S-specific cyclin-D3 isoform X1 [K10152]
* 101343407: signal transducer and activator of transcription 5A isoform X1 [K11223]
* 101354148: signal transducer and activator of transcription 5B [K11224]
* KPNB1 (101355525): importin subunit beta-1 [K14293]
* KPNA6 (101359786): importin subunit alpha-7 [K15042]
* KPNA7 (101346406): importin subunit alpha-8 [K15043]
* KPNA2 (101350882): importin subunit alpha-1 [K15043]
* BCL6 (101350478): B-cell lymphoma 6 protein [K15618]
* PTGES3 (101346664): cytosolic prostaglandin-E synthase [K15730; EC 5.3.99.3]
* E2F1 (101357348): transcription factor E2F1 [K17454]
* KLF4 (101349525): Krueppel-like factor 4 isoform X4 [K17846]
* FGF2 (101342442): LOW QUALITY PROTEIN: fibroblast growth factor 2 [K18497]
* PRKCB (101356454): classical protein kinase C beta type [K19662; EC 2.7.11.13]
* PRKCG (101351254): classical protein kinase C gamma type [K19663; EC 2.7.11.13]
* NOTCH2 (101356889): neurogenic locus notch homolog protein 2 isoform X2 [K20994]
* EPHX3 (101356492): epoxide hydrolase 3 [K22368; EC 3.3.2.10]
* EPHX4 (101341840): epoxide hydrolase 4 [K22369; EC 3.3.-.-]
* KPNA1 (101343325): importin subunit alpha-5 isoform X2 [K23940]
* PAQR7 (101348855): membrane progestin receptor alpha [K25039]
* PAQR8 (101358974): membrane progestin receptor beta [K25040]
* PAQR5 (101353806): membrane progestin receptor gamma [K25041]
